Organism: Tripterygium wilfordii
Source: MapMan bin assignment (PLAZA 5.0)

Genes assigned to this bin (1):
- TWI36G1129

MapMan bin: RNA biosynthesis > RNA polymerase II-dependent transcription > RNA polymerase-II assembly and nuclear import > assembly factor (RPAP3)
Identifier: 15.3.1.1
Parent bin: RNA biosynthesis > RNA polymerase II-dependent transcription > RNA polymerase-II assembly and nuclear import
